Organism: Arthrobacter bussei. Proteins placed by automatic annotation (unreviewed entries).

Member: cytochrome-c oxidase (EC 7.1.1.9). Genes: ctaD (FNH21_08740, A0A7X1NPZ6), ctaD (FNH21_00955, A0A7X1TM79)
  4 Fe(II)-[cytochrome c] + O2 + 8 H(+)(in) = 4 Fe(III)-[cytochrome c] + 2 H2O + 4 H(+)(out) [RHEA:11436]

Pathway: oxidative phosphorylation (energy metabolism) in Arthrobacter bussei.
